Selenocompound metabolism - Pipistrellus kuhlii (Kuhl's pipistrelle)
KEGG pathway pkl00450
Organism: Pipistrellus kuhlii (Kuhl's pipistrelle) (Eukaryotes > Animals > Mammals > Chiroptera)
Genes are placed on KEGG's reference pathway by orthology. The organism may not use every step.
Class: Metabolism > Metabolism of other amino acids

Reactions:
* L-Selenocysteine => L-Alanine + Hydrogen selenide. L-Selenocysteine + Reduced acceptor <=> Hydrogen selenide + L-Alanine + Acceptor (R03599, EC 4.4.1.16). Catalysed by selenocysteine lyase: SCLY (118709109).
* Hydrogen selenide => Selenophosphoric acid. ATP + Hydrogen selenide + H2O <=> AMP + Selenophosphoric acid + Orthophosphate (R03595, EC 2.7.9.3). Catalysed by selenide, water dikinase: 118704929, SEPHS2 (118704949), SEPHS1 (118727156).
* O-Phosphoseryl-tRNA(Sec) + Selenophosphoric acid => L-Selenocysteinyl-tRNA(Sec). O-Phosphoseryl-tRNA(Sec) + Selenophosphoric acid + H2O <=> L-Selenocysteinyl-tRNA(Sec) + 2 Orthophosphate (R08224, EC 2.9.1.2). Catalysed by O-phospho-L-seryl-tRNASec:L-selenocysteinyl-tRNA synthase: SEPSECS (118708180).
* Selenate => Adenylyl selenate. ATP + Selenate <=> Diphosphate + Adenylyl selenate (R04929, EC 2.7.7.4). Catalysed by 3'-phosphoadenosine 5'-phosphosulfate synthase: PAPSS1 (118703024), PAPSS2 (118719257).
* Se-Methyl-L-selenocysteine => Methaneselenol. Se-Methyl-L-selenocysteine + H2O <=> Pyruvate + Ammonia + Methaneselenol (R09366, EC 4.4.1.1, 4.4.1.13). Catalysed by kynurenine---oxoglutarate transaminase / cysteine-S-conjugate beta-lyase / glutamine---phenylpyruvate transaminase: KYAT1 (118706695), KYAT3 (118724023); cystathionine gamma-lyase: CTH (118723664).
* Se-Methyl-L-selenocysteine => Methylselenopyruvate. Se-Methyl-L-selenocysteine + 4-Methylthio-2-oxobutanoic acid <=> Methylselenopyruvate + L-Methionine (R09373, EC 2.6.1.-). Catalysed by kynurenine---oxoglutarate transaminase / cysteine-S-conjugate beta-lyase / glutamine---phenylpyruvate transaminase: KYAT1, KYAT3.
* L-Selenocystathionine => Selenohomocysteine. L-Selenocystathionine + H2O <=> Selenohomocysteine + Ammonia + Pyruvate (R04941, EC 4.4.1.13). Catalysed by kynurenine---oxoglutarate transaminase / cysteine-S-conjugate beta-lyase / glutamine---phenylpyruvate transaminase: KYAT1, KYAT3.
* Selenohomocysteine => L-Selenomethionine. Selenohomocysteine + 5-Methyltetrahydropteroyltri-L-glutamate <=> L-Selenomethionine + Tetrahydropteroyltri-L-glutamate (R09365, EC 2.1.1.13). Catalysed by 5-methyltetrahydrofolate--homocysteine methyltransferase: MTR (118727616).
* L-Selenomethionine => Methaneselenol. L-Selenomethionine + H2O <=> Methaneselenol + Ammonia + 2-Oxobutanoate (R04770, EC 4.4.1.1). Catalysed by cystathionine gamma-lyase: CTH.
* L-Selenomethionine => Selenomethionyl-tRNA(Met). ATP + L-Selenomethionine + tRNA(Met) <=> AMP + Diphosphate + Selenomethionyl-tRNA(Met) (R04773, EC 6.1.1.10). Catalysed by methionyl-tRNA synthetase: MARS2 (118709378), MARS1 (118730260).
* Selenite => Hydrogen selenide. Hydrogen selenide + 3 NADP+ + 3 H2O <=> Selenite + 3 NADPH + 5 H+ (R03596, EC 1.8.1.9). Catalysed by thioredoxin reductase (NADPH): TXNRD3 (118708303), TXNRD2 (118725397), TXNRD1 (118728331).
* L-Seryl-tRNA(Sec) => O-Phosphoseryl-tRNA(Sec). L-Seryl-tRNA(Sec) + ATP <=> O-Phosphoseryl-tRNA(Sec) + ADP (R08223, EC 2.7.1.164). Catalysed by O-phosphoseryl-tRNA(Sec) kinase: PSTK (118719617).
* Methylselenic acid => Methaneselenol. 2 NADPH + 2 H+ + Methylselenic acid <=> 2 NADP+ + 2 H2O + Methaneselenol (R09372, EC 1.8.1.9). Catalysed by thioredoxin reductase (NADPH): TXNRD3, TXNRD2, TXNRD1.
